Organism: Gemella haemolysans ATCC 10379. Proteins placed by automatic annotation (unreviewed entries).

Sub-pathway: protein N(6)-(lipoyl)lysine from lipoate
Step 1 of 2: lipoate--protein ligase (EC 6.3.1.20). Genes: GEMHA0001_0053 (C5NUF1), GEMHA0001_1172 (C5NWN2), GEMHA0001_1174 (C5NWN4)
  L-lysyl-[lipoyl-carrier protein] + (R)-lipoate + ATP = N(6)-[(R)-lipoyl]-L-lysyl-[lipoyl-carrier protein] + AMP + diphosphate + H(+) [RHEA:49288]

Pathway: protein lipoylation via exogenous pathway (protein modification) in Gemella haemolysans ATCC 10379.
